[NiFe] hydrogenase maturation in Pandoraea thiooxydans

Class: Protein modification. Proteins placed by automatic annotation (unreviewed entries).

Member. Genes: ABW99_09690 (A0A0G3ETW4)
  C-terminal L-cysteinyl-[HypE protein] + carbamoyl phosphate + ATP + H2O = C-terminal S-carboxamide-L-cysteinyl-[HypE protein] + AMP + phosphate + diphosphate + H(+) [RHEA:55636]
